Threonine and Lysine Metabolism in Lactobacillus equi DSM 15833 JCM 10991
Subsystem of EMBL GEMs Lactobacillus equi DSM 15833 JCM 10991, a genome-scale metabolic model of Lactobacillus equi DSM 15833 JCM 10991. It holds 11 reactions and 9 genes.
The model file names no subsystems; reactions are grouped by the subsystem or pathway that their identifiers have in BiGG, VMH, KEGG or MetaCyc, so a group may be only a fragment of its pathway.

1. Aspartate kinase, EC 2.7.2.4
   L-Aspartate + ATP <=> 4-Phospho-L-aspartate + ADP  (cytosol)
   Genes: WP_025020490.1

2. Homoserine dehydrogenase (NADPH), EC 1.1.1.3
   L-Homoserine + NADP+ <=> L-Aspartate 4-semialdehyde + H+ + NADPH  (cytosol)
   Genes: WP_025020691.1

3. Dihydrodipicolinate synthase
   L-Aspartate 4-semialdehyde + Pyruvate => 2,3-Dihydrodipicolinate + H+ + 2 H2O  (cytosol)
   Genes: WP_023858894.1

4. Dihydrodipicolinate reductase (NADPH), EC 1.3.1.26
   2,3-Dihydrodipicolinate + H+ + NADPH => NADP+ + 2,3,4,5-Tetrahydrodipicolinate  (cytosol)
   Genes: WP_023859501.1

5. Tetrahydrodipicolinate succinylase, EC 2.3.1.117
   H2O + Succinyl-CoA + 2,3,4,5-Tetrahydrodipicolinate => CoA + N-Succinyl-2-L-amino-6-oxoheptanedioate  (cytosol)

6. Succinyldiaminopimelate transaminase, EC 2.6.1.17
   2-Oxoglutarate + N-Succinyl-LL-2,6-diaminoheptanedioate <=> L-Glutamate + N-Succinyl-2-L-amino-6-oxoheptanedioate  (cytosol)

7. Homoserine kinase, EC 2.7.1.39
   ATP + L-Homoserine => ADP + H+ + O-Phospho-L-homoserine  (cytosol)
   Genes: WP_025020690.1

8. Threonine synthase, EC 4.2.3.1
   H2O + O-Phospho-L-homoserine => Phosphate + L-Threonine  (cytosol)
   Genes: WP_025020692.1

9. Succinyl-diaminopimelate desuccinylase, EC 3.5.1.18
   H2O + N-Succinyl-LL-2,6-diaminoheptanedioate => LL-2,6-Diaminoheptanedioate + Succinate  (cytosol)
   Genes: WP_023860258.1

10. Diaminopimelate epimerase, EC 5.1.1.7
   LL-2,6-Diaminoheptanedioate <=> Meso-2,6-Diaminoheptanedioate  (cytosol)
   Genes: WP_023858942.1

11. Diaminopimelate decarboxylase, EC 4.1.1.20
   Meso-2,6-Diaminoheptanedioate + H+ => CO2 + L-Lysine  (cytosol)
   Genes: WP_025020284.1